Organism: Oryza meridionalis
Source: OmeridionalisCyc enzyme list, placed on PMN pathways by enzyme name (computationally predicted pathway/genome database)

Reactions in order:
1. 2 ATP + L-glutamine + hydrogen carbonate + H2O => L-glutamate + carbamoyl phosphate + 2 ADP + phosphate + 2 H+ (EC 6.3.5.5)
   enzyme: carbamoyl phosphate synthetase, encoded by OMERI02G28530, OMERI10G12760
2. L-aspartate + carbamoyl phosphate => H+ + N-carbamoyl-L-aspartate + phosphate (EC 2.1.3.2)
   enzyme: aspartate carbamoyltransferase, encoded by OMERI10G01600
3. H+ + N-carbamoyl-L-aspartate => (S)-dihydroorotate + H2O (EC 3.5.2.3)
   enzyme: dihydroorotase, encoded by OMERI01G27820
4. an electron-transfer quinone + (S)-dihydroorotate [in] => an electron-transfer quinol + orotate [in] (EC 1.3.5.2; location: inner membrane (sensu Gram-negative Bacteria))
   enzyme: dihydroorotate dehydrogenase, encoded by OMERI08G08190, OMERI04G24930
5. 5-phospho-α-D-ribose 1-diphosphate + orotate => orotidine 5'-phosphate + diphosphate (EC 2.4.2.10)
   enzyme: orotate phosphoribosyltransferase, encoded by OMERI01G40820, OMERI01G40830
6. orotidine 5'-phosphate + H+ => UMP + CO2 (EC 4.1.1.23)
   enzyme: orotidine-5'-phosphate decarboxylase, encoded by OMERI01G40820, OMERI01G40830
7. ATP + UMP => ADP + UDP (EC 2.7.4.22, 2.7.4.14)
   enzyme: UMP kinase, encoded by OMERI06G00520, OMERI06G07520, OMERI07G19180, OMERI04G00210, OMERI04G10080, OMERI01G41790
8. ATP + UDP => ADP + UTP (EC 2.7.4.6)
   no enzyme is linked to this step in the database
9. ATP + UTP + L-glutamine + H2O => 2 H+ + ADP + phosphate + CTP + L-glutamate (EC 6.3.4.2)
   enzyme: CTP synthetase, encoded by OMERI12G11090, OMERI01G20900, OMERI01G22750, OMERI03G30380, OMERI03G30440

Genes (19): OMERI02G28530, OMERI10G12760, OMERI10G01600, OMERI01G27820, OMERI08G08190, OMERI04G24930, OMERI01G40820, OMERI01G40830, OMERI06G00520, OMERI06G07520, OMERI07G19180, OMERI04G00210, OMERI04G10080, OMERI01G41790, OMERI12G11090, OMERI01G20900, OMERI01G22750, OMERI03G30380, OMERI03G30440

Pathway name: superpathway of pyrimidine ribonucleotides de novo biosynthesis

Identifier: PWY0-162
Synonyms: pyrimidine biosynthesis
Pathway class: Pyrimidine Ribonucleotide De Novo Biosynthesis
Part of: superpathway of pyrimidine deoxyribonucleotides de novo biosynthesis
Sub-pathways: UTP and CTP de novo biosynthesis; UMP biosynthesis I
Linked pathways: L-glutamine -> L-glutamine biosynthesis I; L-aspartate -> L-aspartate biosynthesis; CTP -> UTP and CTP dephosphorylation I -> pyrimidine deoxyribonucleotides de novo biosynthesis I
Evidence in the reference record: computational

Summary (from the reference record of this pathway):
General Background Pyrimidine and purine nucleoside triphosphates are the activated precursors of DNA and RNA. The pyrimidine deoxyribonucleoside triphosphates dCTP and dTTP are incorporated into DNA while the ribonucleoside triphosphates CTP and UTP are incorporated into RNA. In addition, their diphosphates form activated derivatives of other molecules, such as UDP-α-D-glucose, CMP-3-deoxy-β-D-manno-octulosonate and dTDP-α-D-fucopyranose, for use in biosynthesis of polysaccharides, glycoproteins and phospholipids [PMID 9576794, 12369616, 16024685, 16669783]. In addition to de novo biosynthesis, salvage pathways reutilize exogenous free bases and nucleosides and some of the resulting pyrimidine nucleotides can enter the de novo biosynthesis pathways (see pyrimidine ribonucleosides salvage I, pyrimidine nucleobases salvage I and pyrimidine deoxyribonucleosides salvage). The de novo biosynthetic pathways consume relatively large amounts of high energy phosphate and reducing power, and thus organisms prefer to use salvage pathways when possible. However, the de novo biosynthetic pathways are necessary when exogenous precursors are limiting. In order to conserve resources, the de novo pathways are regulated both by allosteric enzymes and at the gene expression level. These essential, evolutionarily conserved biosynthetic and salvage pathways are found in both prokaryotes and eukaryotes. The pyrimidine nucleotide de novo biosynthetic pathway derives in part from the central metabolic precursors oxaloacetate and D-ribose 5-phosphate. L-aspartate, a precursor of pyrimidine ribonucleotides, is derived from oxaloacetate, which is generated in the TCA cycle. About This Pathway The de novo biosynthesis of UMP appears to be one of the most ancient biochemical pathways as it is evolutionary conserved in all species. The pathway converts hydrogencarbonate, L-glutamine, L-aspartate and 5-phospho-α-D-ribose 1-diphosphate (PRPP) to UMP (UMP), a pyrimidine nucleotide that can be subsequently converted to all other pyrimidine nucleotides. The enzyme UMP kinase catalyzes the phosphorylation of UMP to form UDP. The eukaryotic enzyme also catalyzes the phosphorylation of CMP to CDP, and was thus named UMP/CMP kinase [PMID 15604701]. The penultimate enzyme in this pathway, nucleoside diphosphate kinase (NDK), catalyzes a reaction in which the terminal phosphate of a nucleoside triphosphate is transferred to a nucleoside diphosphate - in this case, the transfer of a phosphate from the purine ATP to the pyrimidine UDP, forming UTP. The enzyme has a broad substrate specificity, and is involved in the biosynthesis of several nucleoside-triphosphates, including formation of CTP from CDP. Interconversion between thymidine and cytidine nucleotides is possible only at the level of nucleoside triphosphates, by the glutamine (or ammonia)-dependent enzyme CTP synthase.
